One subsystem of 158841.3 (emmamglass/ProbioticsAndWomensHealth), a genome-scale metabolic model of Leminorella richardii: 4 reactions and 11 genes.
The model file names no subsystems; reactions are grouped by the subsystem or pathway that their identifiers have in BiGG, VMH, KEGG or MetaCyc, so a group may be only a fragment of its pathway.
Identifiers like rei:IE4771_CH02449 are KEGG genes, often of other species, which seem to stand in for this genome's matching genes.

reaction | equation | compartment | EC | gene rule | PMID
4-Glutathionyl Cyclophosphamide Hydrolase | Aldophosphamide + GSH ⇌ 4-Glutathionyl cyclophosphamide + H2O | cytosol | 2.5.1.18 | rei:IE4771_CH02449 or calh:IJ00_09070 or mme:Marme_2978 or hsi:BOX17_13615 or lri:NCTC12151_01900 or lri:NCTC12151_03104 or lri:NCTC12151_00067 | -
2-phenyl-1,3-propanediol monocarbamate:NAD+ oxidoreductase | 2-Phenyl-1,3-propanediol monocarbamate + NAD ⇌ 3-Carbamoyl-2-phenylpropionaldehyde + NADH + H+ | cytosol | 1.1.1.1 | trb:HB776_05105 or lri:NCTC12151_03663 or sauo:BV401_09085 or reh:H16_B1699 | -
4-hydroxy-5-phenyltetrahydro-1,3-oxazin-2-one:NAD+ oxidoreductase | 4-Hydroxy-5-phenyltetrahydro-1,3-oxazin-2-one + NAD → 5-Phenyl-1,3-oxazinane-2,4-dione + NADH + H+ | cytosol | 1.1.1.1 | trb:HB776_05105 or lri:NCTC12151_03663 or sauo:BV401_09085 or reh:H16_B1699 | -
alcophosphamide:NAD+ oxidoreductase | NADH + H+ + Aldophosphamide ⇌ Alcophosphamide + NAD | cytosol | 1.1.1.1 | trb:HB776_05105 or lri:NCTC12151_03663 or sauo:BV401_09085 or reh:H16_B1699 | -

Genes: rei:IE4771_CH02449, calh:IJ00_09070, mme:Marme_2978, hsi:BOX17_13615, lri:NCTC12151_01900, lri:NCTC12151_03104, lri:NCTC12151_00067, trb:HB776_05105, lri:NCTC12151_03663, sauo:BV401_09085, reh:H16_B1699

Subsystem: Drug metabolism - cytochrome P450